Lipoprotein biosynthesis (signal peptide cleavage) in Maritimibacter fusiformis

Class: Protein modification. Proteins placed by automatic annotation (unreviewed entries).

Other members. Genes: lspA (FVF75_14955, A0A5D0RAD7)
